Serotonin biosynthesis in Takifugu rubripes

Class: Aromatic compound metabolism. Proteins placed by automatic annotation (unreviewed entries).

Sub-pathway: serotonin from L-tryptophan
Step 1 of 2: tryptophan 5-monooxygenase (EC 1.14.16.4). Genes: tph2 (H2S3G1), TPH2 (Q6IWN1), TPH1 (Q6IWN2)
  (6R)-L-erythro-5,6,7,8-tetrahydrobiopterin + L-tryptophan + O2 = 5-hydroxy-L-tryptophan + (4aS,6R)-4a-hydroxy-L-erythro-5,6,7,8-tetrahydrobiopterin [RHEA:16709]
